Organism: Anaeromicropila herbilytica. Proteins placed by automatic annotation (unreviewed entries).

Sub-pathway: FMN from riboflavin (ATP route)
Step 1 of 1: riboflavin kinase (EC 2.7.1.26); FAD synthase (EC 2.7.7.2). Genes: ribC (bsdtb5_27590, A0A7R7EMB5)
  riboflavin + ATP = FMN + ADP + H(+) [RHEA:14357]
  FMN + ATP + H(+) = FAD + diphosphate [RHEA:17237]

Pathway: FMN biosynthesis (cofactor biosynthesis) in Anaeromicropila herbilytica.
